Pathway: Porphyrin metabolism - Mauremys reevesii (Reeves's turtle)
KEGG pathway mrv00860
Organism: Mauremys reevesii (Reeves's turtle) (Eukaryotes > Animals > Reptiles > Testudines)
Projected from a reference pathway through KEGG orthologs, so not all of it need apply to this organism.
Class: Metabolism > Metabolism of cofactors and vitamins

## Heme biosynthesis, plants and bacteria, glutamate => heme (module M00121, partly present)
1) L-Glutamate => L-Glutamyl-tRNA(Glu). tRNA(Glu) + L-Glutamate + ATP <=> L-Glutamyl-tRNA(Glu) + Diphosphate + AMP (R05578, EC 6.1.1.17). Catalysed by glutamyl-tRNA synthetase: EARS2 (120373027); bifunctional glutamyl/prolyl-tRNA synthetase: EPRS1 (120400723).
2) L-Glutamyl-tRNA(Glu) => (S)-4-Amino-5-oxopentanoate. Reaction R04109. No gene is listed for this step.
3) (S)-4-Amino-5-oxopentanoate => 5-Aminolevulinate. Reaction R02272. No gene is listed for this step.
4) 5-Aminolevulinate => Porphobilinogen. 2 5-Aminolevulinate <=> Porphobilinogen + 2 H2O (R00036, EC 4.2.1.24). Catalysed by porphobilinogen synthase: ALAD (120386803).
5) Porphobilinogen => Hydroxymethylbilane. Reaction R00084. No gene is listed for this step.
6) Hydroxymethylbilane => Uroporphyrinogen III. Hydroxymethylbilane <=> Uroporphyrinogen III + H2O (R03165, EC 4.2.1.75). Catalysed by uroporphyrinogen-III synthase: UROS (120368962).
7) Uroporphyrinogen III => Coproporphyrinogen III. Uroporphyrinogen III <=> Coproporphyrinogen III + 4 CO2 (R03197, EC 4.1.1.37). Catalysed by uroporphyrinogen decarboxylase: UROD (120370164).
8) Coproporphyrinogen III => Protoporphyrinogen IX. Coproporphyrinogen III + Oxygen <=> Protoporphyrinogen IX + 2 CO2 + 2 H2O (R03220, EC 1.3.3.3). Catalysed by coproporphyrinogen III oxidase: CPOX (120381892).
9) Protoporphyrinogen IX => Protoporphyrin. Protoporphyrinogen IX + 3 Oxygen <=> Protoporphyrin + 3 Hydrogen peroxide (R03222, EC 1.3.3.4). Catalysed by protoporphyrinogen/coproporphyrinogen III oxidase: PPOX (120390508).
10) Protoporphyrin => Heme. Protoporphyrin + Fe2+ <=> Heme + 2 H+ (R00310, EC 4.98.1.1). Catalysed by protoporphyrin/coproporphyrin ferrochelatase: FECH (120408738).

## Heme biosynthesis, bacteria, glutamyl-tRNA => coproporphyrin III => heme (module M00926, partly present)
1) L-Glutamyl-tRNA(Glu) => (S)-4-Amino-5-oxopentanoate. Reaction R04109. No gene is listed for this step.
2) (S)-4-Amino-5-oxopentanoate => 5-Aminolevulinate. Reaction R02272. No gene is listed for this step.
3) 5-Aminolevulinate => Porphobilinogen. Reaction R00036 (ALAD), as in step 4 of module M00121.
4) Porphobilinogen => Hydroxymethylbilane. Reaction R00084. No gene is listed for this step.
5) Hydroxymethylbilane => Uroporphyrinogen III. Reaction R03165 (UROS), as in step 6 of module M00121.
6) Uroporphyrinogen III => Coproporphyrinogen III. Reaction R03197 (UROD), as in step 7 of module M00121.
7) Coproporphyrinogen III => Coproporphyrin III. Coproporphyrinogen III + 3 Oxygen <=> Coproporphyrin III + 3 Hydrogen peroxide (R04178, EC 1.3.3.15). Catalysed by protoporphyrinogen/coproporphyrinogen III oxidase: PPOX.
8) Coproporphyrin III => Fe-coproporphyrin III. Fe-coproporphyrin III + 2 H+ <=> Coproporphyrin III + Fe2+ (R11329, EC 4.99.1.9). Catalysed by protoporphyrin/coproporphyrin ferrochelatase: FECH.
9) Fe-coproporphyrin III => Heme. Reaction R11522. No gene is listed for this step.

## Further reactions
* Cob(II)yrinate a,c diamide => Adenosyl cobyrinate a,c diamide. 2 ATP + 2 Cob(II)yrinate a,c diamide + [Reduced NADPH---hemoprotein reductase] <=> 2 Triphosphate + 2 Adenosyl cobyrinate a,c diamide + [Oxidized NADPH---hemoprotein reductase] (R12184, EC 2.5.1.17). Catalysed by cob(I)alamin adenosyltransferase: MMAB (120386110).
* Glycine => 5-Aminolevulinate. Succinyl-CoA + Glycine <=> 5-Aminolevulinate + CoA + CO2 (R00830, EC 2.3.1.37). Catalysed by 5-aminolevulinate synthase: ALAS1 (120369120), ALAS2 (120388515).
* Cob(I)yrinate a,c diamide => Adenosyl cobyrinate a,c diamide. Cob(I)yrinate a,c diamide + ATP <=> Adenosyl cobyrinate a,c diamide + Triphosphate (R05220, EC 2.5.1.17). Catalysed by cob(I)alamin adenosyltransferase: MMAB.
* Uroporphyrinogen I => Coproporphyrinogen I. Uroporphyrinogen I <=> Coproporphyrinogen I + 4 CO2 (R04972, EC 4.1.1.37). Catalysed by uroporphyrinogen decarboxylase: UROD.
* Heme <=> Biliverdin + Fe2+. Heme + 3 [Reduced NADPH---hemoprotein reductase] + 3 Oxygen <=> Biliverdin + CO + Fe2+ + 3 [Oxidized NADPH---hemoprotein reductase] + 3 H2O (R00311, EC 1.14.14.18). Catalysed by heme oxygenase 1: HMOX1 (120371148); heme oxygenase 2: HMOX2 (120373614).
* Fe2+ => Fe3+. Oxygen + 4 Fe2+ + 4 H+ <=> 4 Fe3+ + 2 H2O (R00078, EC 1.16.3.1). Catalysed by ferritin heavy chain: 120384207, 120384523, 120384524, 120384527, 120384539, 120384541, 120384542, 120384543, 120384546, FTL (120388374), FTH1 (120404773); ceruloplasmin: CP (120372611); hephaestin: HEPH (120372631), HEPHL1 (120395897); frataxin: FXN (120407591).
* Biliverdin => Bilirubin. Bilirubin + NAD+ <=> Biliverdin + NADH + H+ (R02391, EC 1.3.1.24). Catalysed by biliverdin reductase: BLVRA (120397944); biliverdin reductase / flavin reductase: BLVRB (120388171).
* Bilirubin => Bilirubin beta-diglucuronide. 2 UDP-glucuronate + Bilirubin <=> 2 UDP + Bilirubin beta-diglucuronide (R02389, EC 2.4.1.17). Catalysed by glucuronosyltransferase: 120374450, 120374494, 120374495, 120375062, 120406053.
* Bilirubin beta-diglucuronide => D-Urobilinogen. Bilirubin beta-diglucuronide + 2 H2O + 3 Reduced acceptor <=> D-Urobilinogen + 2 D-Glucuronate + 3 Acceptor (R04979, EC 3.2.1.31). Catalysed by beta-glucuronidase: GUSB (120387370).
* Biliverdin => Bilirubin. Bilirubin + NADP+ <=> Biliverdin + NADPH + H+ (R02393, EC 1.3.1.24). Catalysed by biliverdin reductase: BLVRA; biliverdin reductase / flavin reductase: BLVRB.
* Heme => Cytochrome c. Cytochrome c <=> Apocytochrome c + Heme (R02480, EC 4.4.1.17). Catalysed by cytochrome c heme-lyase: TLCD4 (120370413).
* Heme => Heme O. Heme + H2O + trans,trans-Farnesyl diphosphate <=> Heme O + Diphosphate (R07411, EC 2.5.1.141). Catalysed by heme o synthase: 120383687.
* Heme O => Heme A. Heme O + H2O + 2 Acceptor <=> Heme A + 2 Reduced acceptor (R07412, EC 1.17.99.9). Catalysed by heme a synthase: COX15 (120368954).
* Cob(I)alamin => Cobamide coenzyme. ATP + Cob(I)alamin <=> Triphosphate + Cobamide coenzyme (R01492, EC 2.5.1.17). Catalysed by cob(I)alamin adenosyltransferase: MMAB.
* Cobinamide => Adenosyl cobinamide. ATP + Cobinamide <=> Triphosphate + Adenosyl cobinamide (R07268, EC 2.5.1.17). Catalysed by cob(I)alamin adenosyltransferase: MMAB.
